A KEGG organism pathway
Organism: Flagellimonas marinaquae (Prokaryotes > Bacteria > Bacteroidota > Flagellimonas)
Projected from a reference pathway through KEGG orthologs, so not all of it need apply to this organism.

[Reaction sequence 1]
1. Tetrahydrofolate <=> 5,10-Methylenetetrahydrofolate. 5,10-Methylenetetrahydrofolate + Glycine + H2O <=> Tetrahydrofolate + L-Serine (R00945, EC 2.1.2.1). Catalysed by glycine hydroxymethyltransferase: LDL77_19590.
2. 5,10-Methylenetetrahydrofolate <=> 5,10-Methenyltetrahydrofolate. 5,10-Methylenetetrahydrofolate + NADP+ <=> 5,10-Methenyltetrahydrofolate + NADPH (R01220, EC 1.5.1.5). Catalysed by methylenetetrahydrofolate dehydrogenase (NADP+) / methenyltetrahydrofolate cyclohydrolase: folD (LDL77_04885).
3. 5,10-Methenyltetrahydrofolate <=> 10-Formyltetrahydrofolate. 5,10-Methenyltetrahydrofolate + H2O <=> 10-Formyltetrahydrofolate + H+ (R01655, EC 3.5.4.9). Catalysed by methylenetetrahydrofolate dehydrogenase (NADP+) / methenyltetrahydrofolate cyclohydrolase: folD.
4. 10-Formyltetrahydrofolate <=> Tetrahydrofolate. Tetrahydrofolate + Formate + ATP <=> ADP + Orthophosphate + 10-Formyltetrahydrofolate (R00943, EC 6.3.4.3). Catalysed by formate--tetrahydrofolate ligase: LDL77_07440.

[Further reactions]
* 5-Methyltetrahydrofolate <=> Tetrahydrofolate. 5-Methyltetrahydrofolate + L-Homocysteine <=> Tetrahydrofolate + L-Methionine (R00946, EC 2.1.1.13). Catalysed by 5-methyltetrahydrofolate--homocysteine methyltransferase: metH (LDL77_12445), LDL77_12440.
* Tetrahydrofolate <=> 5,10-Methylenetetrahydrofolate. [Protein]-S8-aminomethyldihydrolipoyllysine + Tetrahydrofolate <=> Dihydrolipoylprotein + 5,10-Methylenetetrahydrofolate + Ammonia (R04125, EC 2.1.2.10). Catalysed by glycine cleavage system T protein (aminomethyltransferase): gcvT (LDL77_15325).
* 5,10-Methylenetetrahydrofolate <=> Dihydrofolate. dUMP + 5,10-Methylenetetrahydrofolate <=> Dihydrofolate + dTMP (R02101, EC 2.1.1.45). Catalysed by thymidylate synthase: LDL77_12300.
* Dihydrofolate <=> Tetrahydrofolate. Tetrahydrofolate + NAD+ <=> Dihydrofolate + NADH + H+ (R00936, EC 1.5.1.3). Catalysed by dihydrofolate reductase: LDL77_12250.
* Dihydrofolate <=> Tetrahydrofolate. Tetrahydrofolate + NADP+ <=> Dihydrofolate + NADPH + H+ (R00939, EC 1.5.1.3). Catalysed by dihydrofolate reductase: LDL77_12250.
* 5,10-Methylenetetrahydrofolate => 5-Methyltetrahydrofolate. 5-Methyltetrahydrofolate + NAD+ <=> 5,10-Methylenetetrahydrofolate + NADH + H+ (R07168, EC 1.5.1.54). Catalysed by methylenetetrahydrofolate reductase (NADH): metF (LDL77_12450).
* 5,10-Methenyltetrahydrofolate => Folinic acid. Folinic acid <=> 5,10-Methenyltetrahydrofolate + H2O (R02300, EC 2.1.2.10). Catalysed by glycine cleavage system T protein (aminomethyltransferase): gcvT.
* Folinic acid => 5,10-Methenyltetrahydrofolate. ATP + Folinic acid + H+ <=> ADP + Orthophosphate + 5,10-Methenyltetrahydrofolate (R02301, EC 6.3.3.2). Catalysed by 5-formyltetrahydrofolate cyclo-ligase: LDL77_07555.
* 5,10-Methenyltetrahydrofolate => Tetrahydrofolate. 5'-Phosphoribosylglycinamide + 5,10-Methenyltetrahydrofolate + H2O <=> 5'-Phosphoribosyl-N-formylglycinamide + Tetrahydrofolate (R04326, EC 2.1.2.2). Catalysed by phosphoribosylglycinamide formyltransferase 1: purN (LDL77_07945), LDL77_17080.
* 10-Formyltetrahydrofolate => Tetrahydrofolate. 10-Formyltetrahydrofolate + H2O <=> Formate + Tetrahydrofolate (R00944, EC 3.5.1.10). Catalysed by formyltetrahydrofolate deformylase: purU (LDL77_03840).
* 10-Formyltetrahydrofolate => Tetrahydrofolate. L-Methionyl-tRNA + 10-Formyltetrahydrofolate <=> Tetrahydrofolate + N-Formylmethionyl-tRNA (R03940, EC 2.1.2.9). Catalysed by methionyl-tRNA formyltransferase: fmt (LDL77_17315).
* 10-Formyltetrahydrofolate <=> Tetrahydrofolate. 10-Formyltetrahydrofolate + 5'-Phosphoribosylglycinamide <=> Tetrahydrofolate + 5'-Phosphoribosyl-N-formylglycinamide (R04325, EC 2.1.2.2). Catalysed by phosphoribosylglycinamide formyltransferase 1: purN, LDL77_17080.
* 10-Formyltetrahydrofolate <=> Tetrahydrofolate. 10-Formyltetrahydrofolate + 1-(5'-Phosphoribosyl)-5-amino-4-imidazolecarboxamide <=> Tetrahydrofolate + 1-(5'-Phosphoribosyl)-5-formamido-4-imidazolecarboxamide (R04560, EC 2.1.2.3). Catalysed by phosphoribosylaminoimidazolecarboxamide formyltransferase / IMP cyclohydrolase: purH (LDL77_06230).
* Folate => Tetrahydrofolate. Tetrahydrofolate + 2 NAD+ <=> Folate + 2 NADH + 2 H+ (R00937, EC 1.5.1.3). Catalysed by dihydrofolate reductase: LDL77_12250.
* Folate => Tetrahydrofolate. Tetrahydrofolate + 2 NADP+ <=> Folate + 2 NADPH + 2 H+ (R00940, EC 1.5.1.3). Catalysed by dihydrofolate reductase: LDL77_12250.
* Folate <=> Dihydrofolate. Dihydrofolate + NAD+ <=> Folate + NADH + H+ (R02235, EC 1.5.1.3). Catalysed by dihydrofolate reductase: LDL77_12250.
* Folate <=> Dihydrofolate. Dihydrofolate + NADP+ <=> Folate + NADPH + H+ (R02236, EC 1.5.1.3). Catalysed by dihydrofolate reductase: LDL77_12250.

The pathway described above: One carbon pool by folate - Flagellimonas marinaquae
KEGG pathway maqi00670
Class: Metabolism > Metabolism of cofactors and vitamins

[Modules complete in this genome]
* Methionine degradation (M00035)
* C1-unit interconversion, prokaryotes (M00140)
* Cysteine biosynthesis, homocysteine + serine => cysteine (M00338)
* Glycine cleavage system (M00621)
